A KEGG organism pathway
Organism: Kosmotoga olearia (Prokaryotes > Bacteria > Thermotogota > Kosmotoga)
Derived from the reference map by orthology, which does not show that the pathway is active here.

Reactions:
* 2-Dehydro-3-deoxy-D-arabino-heptonate 7-phosphate => 3-Dehydroquinate. 2-Dehydro-3-deoxy-D-arabino-heptonate 7-phosphate <=> 3-Dehydroquinate + Orthophosphate (R03083, EC 4.2.3.4). Catalysed by 3-dehydroquinate synthase: Kole_0037.
* Indoleglycerol phosphate <=> L-Tryptophan. L-Serine + Indoleglycerol phosphate <=> L-Tryptophan + D-Glyceraldehyde 3-phosphate + H2O (R02722, EC 4.2.1.20). Catalysed by tryptophan synthase beta chain: Kole_0695.
* Phenylpyruvate <=> L-Phenylalanine. L-Phenylalanine + 2-Oxoglutarate <=> Phenylpyruvate + L-Glutamate (R00694, EC 2.6.1.1). Catalysed by aspartate aminotransferase: Kole_1927, Kole_1492.
* 3-(4-Hydroxyphenyl)pyruvate <=> L-Tyrosine. L-Tyrosine + 2-Oxoglutarate <=> 3-(4-Hydroxyphenyl)pyruvate + L-Glutamate (R00734, EC 2.6.1.1). Catalysed by aspartate aminotransferase: Kole_1927, Kole_1492.
* Indoleglycerol phosphate <=> Indole. Indoleglycerol phosphate <=> Indole + D-Glyceraldehyde 3-phosphate (R02340, EC 4.2.1.20). Catalysed by tryptophan synthase beta chain: Kole_0695.
* Indole => L-Tryptophan. L-Serine + Indole <=> L-Tryptophan + H2O (R00674, EC 4.2.1.20). Catalysed by tryptophan synthase beta chain: Kole_0695.

The pathway described above: Phenylalanine, tyrosine and tryptophan biosynthesis - Kosmotoga olearia
KEGG pathway kol00400
Class: Metabolism > Amino acid metabolism
